Organism: Amnibacterium kyonggiense. Proteins placed by automatic annotation (unreviewed entries).

Member: glycine hydroxymethyltransferase (EC 2.1.2.1). Genes: glyA (CLV52_0773, A0A4R7FR89)
  (6R)-5,10-methylene-5,6,7,8-tetrahydrofolate + glycine + H2O = (6S)-5,6,7,8-tetrahydrofolate + L-serine [RHEA:15481]
Member: methylenetetrahydrofolate reductase (NADH) (EC 1.5.1.54); methylenetetrahydrofolate reductase [NAD(P)H] (EC 1.5.1.20). Genes: CLV52_3660 (A0A4R7FDZ4)
  (6S)-5-methyl-5,6,7,8-tetrahydrofolate + NAD(+) = (6R)-5,10-methylene-5,6,7,8-tetrahydrofolate + NADH + H(+) [RHEA:19821]
Member: methylenetetrahydrofolate dehydrogenase (NADP(+)) (EC 1.5.1.5); methenyltetrahydrofolate cyclohydrolase (EC 3.5.4.9). Genes: folD (CLV52_0774, A0A4R7FRE7)
  (6R)-5,10-methylene-5,6,7,8-tetrahydrofolate + NADP(+) = (6R)-5,10-methenyltetrahydrofolate + NADPH [RHEA:22812]
  (6R)-5,10-methenyltetrahydrofolate + H2O = (6R)-10-formyltetrahydrofolate + H(+) [RHEA:23700]

Pathway: tetrahydrofolate interconversion (one-carbon metabolism) in Amnibacterium kyonggiense.
